A KEGG organism pathway
Organism: Weissella ceti WS74 (Prokaryotes > Bacteria > Bacilli > Weissella)
Derived from the reference map by orthology, which does not show that the pathway is active here.

[Reactions]
- L-Asparagine => L-Aspartate. L-Asparagine + H2O <=> L-Aspartate + Ammonia (R00485, EC 3.5.1.1). Catalysed by L-asparaginase: WS74_1278.
- Glycine <=> L-Serine. 5,10-Methylenetetrahydrofolate + Glycine + H2O <=> Tetrahydrofolate + L-Serine (R00945, EC 2.1.2.1). Catalysed by glycine hydroxymethyltransferase: WS74_1209.

Name of this pathway: Cyanoamino acid metabolism - Weissella ceti WS74
KEGG pathway wct00460
Class: Metabolism > Metabolism of other amino acids
